A KEGG organism pathway
Organism: Kribbella flavida (Prokaryotes > Bacteria > Actinomycetota > Kribbella)
The steps and any description are KEGG's general ones. This genome's genes are matched to them by orthology.

Reaction sequence 1 (genes listed for only part of it)
1) L-Leucine <=> 4-Methyl-2-oxopentanoate. L-Leucine + 2-Oxoglutarate <=> 4-Methyl-2-oxopentanoate + L-Glutamate (R01090, EC 2.6.1.42). Catalysed by branched-chain amino acid aminotransferase: Kfla_3351, Kfla_4880, Kfla_5286, Kfla_7054.
2) 4-Methyl-2-oxopentanoate + Enzyme N6-(lipoyl)lysine => [Dihydrolipoyllysine-residue (2-methylpropanoyl)transferase] S-(3-methylbutanoyl)dihydrolipoyllysine. 4-Methyl-2-oxopentanoate + Thiamin diphosphate <=> 3-Methyl-1-hydroxybutyl-ThPP + CO2 (R07601, EC 1.2.4.4). Catalysed by 2-oxoisovalerate dehydrogenase E1 component subunit alpha: Kfla_6568, Kfla_6867; 2-oxoisovalerate dehydrogenase E1 component subunit beta: Kfla_6567; 2-oxoisovalerate dehydrogenase E1 component: Kfla_0894. Then: 3-Methyl-1-hydroxybutyl-ThPP + Enzyme N6-(lipoyl)lysine <=> [Dihydrolipoyllysine-residue (2-methylpropanoyl)transferase] S-(3-methylbutanoyl)dihydrolipoyllysine + Thiamin diphosphate (R07602, EC 1.2.4.4). Catalysed by 2-oxoisovalerate dehydrogenase E1 component subunit alpha: Kfla_6568, Kfla_6867; 2-oxoisovalerate dehydrogenase E1 component subunit beta: Kfla_6567; 2-oxoisovalerate dehydrogenase E1 component: Kfla_0894.
3) [Dihydrolipoyllysine-residue (2-methylpropanoyl)transferase] S-(3-methylbutanoyl)dihydrolipoyllysine => 3-Methylbutanoyl-CoA + Enzyme N6-(dihydrolipoyl)lysine. 3-Methylbutanoyl-CoA + Enzyme N6-(dihydrolipoyl)lysine <=> CoA + [Dihydrolipoyllysine-residue (2-methylpropanoyl)transferase] S-(3-methylbutanoyl)dihydrolipoyllysine (R04097, EC 2.3.1.168). Catalysed by 2-oxoisovalerate dehydrogenase E2 component (dihydrolipoyl transacylase): Kfla_6566, Kfla_6865.
4) Enzyme N6-(dihydrolipoyl)lysine => Enzyme N6-(lipoyl)lysine. Enzyme N6-(dihydrolipoyl)lysine + NAD+ <=> Enzyme N6-(lipoyl)lysine + NADH + H+ (R07618, EC 1.8.1.4). Catalysed by dihydrolipoyl dehydrogenase: Kfla_2690, Kfla_3571.
5) From the product of step 3: 3-Methylbutanoyl-CoA => 3-Methylcrotonyl-CoA. 3-Methylbutanoyl-CoA + FAD <=> 3-Methylcrotonyl-CoA + FADH2 (R04095, EC 1.3.8.7). Catalysed by acyl-CoA dehydrogenase: Kfla_0115, Kfla_0401, Kfla_4557, Kfla_7046.
6) 3-Methylcrotonyl-CoA => 3-Methylglutaconyl-CoA. Reaction R04138. No gene is listed for this step.
7) 3-Methylglutaconyl-CoA <=> (S)-3-Hydroxy-3-methylglutaryl-CoA. Reaction R02085. No gene is listed for this step.
8) (S)-3-Hydroxy-3-methylglutaryl-CoA => Acetoacetate. (S)-3-Hydroxy-3-methylglutaryl-CoA <=> Acetyl-CoA + Acetoacetate (R01360, EC 4.1.3.4). Catalysed by hydroxymethylglutaryl-CoA lyase: Kfla_0141.

Reaction sequence 2
1) Propanoyl-CoA => (S)-Methylmalonyl-CoA. ATP + Propanoyl-CoA + HCO3- <=> ADP + Orthophosphate + (S)-Methylmalonyl-CoA (R01859, EC 6.4.1.3). Catalysed by acetyl-CoA/propionyl-CoA/long-chain acyl-CoA carboxylase, biotin carboxylase, biotin carboxyl carrier protein: Kfla_1405; acetyl-CoA/propionyl-CoA carboxylase carboxyl transferase subunit: Kfla_2564; propionyl-CoA/long-chain acyl-CoA carboxylase carboxyl transferase subunit: Kfla_1439; acyl-CoA carboxylase epsilon subunit: Kfla_1438.
2) (S)-Methylmalonyl-CoA <=> (R)-Methylmalonyl-CoA. (R)-Methylmalonyl-CoA <=> (S)-Methylmalonyl-CoA (R02765, EC 5.1.99.1). Catalysed by methylmalonyl-CoA/ethylmalonyl-CoA epimerase: Kfla_4987.
3) (R)-Methylmalonyl-CoA <=> Succinyl-CoA (R00833, EC 5.4.99.2). Catalysed by methylmalonyl-CoA mutase, N-terminal domain: Kfla_1344.

Further reactions
  3-Methyl-2-oxobutanoic acid + Thiamin diphosphate => 2-Methyl-1-hydroxypropyl-ThPP. 3-Methyl-2-oxobutanoic acid + Thiamin diphosphate <=> 2-Methyl-1-hydroxypropyl-ThPP + CO2 (R07599, EC 1.2.4.4). Catalysed by 2-oxoisovalerate dehydrogenase E1 component subunit alpha: Kfla_6568, Kfla_6867; 2-oxoisovalerate dehydrogenase E1 component subunit beta: Kfla_6567; 2-oxoisovalerate dehydrogenase E1 component: Kfla_0894.
  2-Methyl-1-hydroxypropyl-ThPP + Enzyme N6-(lipoyl)lysine <=> [Dihydrolipoyllysine-residue (2-methylpropanoyl)transferase] S-(2-methylpropanoyl)dihydrolipoyllysine + Thiamin diphosphate (R07600, EC 1.2.4.4). Catalysed by 2-oxoisovalerate dehydrogenase E1 component subunit alpha: Kfla_6568, Kfla_6867; 2-oxoisovalerate dehydrogenase E1 component subunit beta: Kfla_6567; 2-oxoisovalerate dehydrogenase E1 component: Kfla_0894.
  (S)-3-Methyl-2-oxopentanoic acid + Thiamin diphosphate => 2-Methyl-1-hydroxybutyl-ThPP. (S)-3-Methyl-2-oxopentanoic acid + Thiamin diphosphate <=> 2-Methyl-1-hydroxybutyl-ThPP + CO2 (R07603, EC 1.2.4.4). Catalysed by 2-oxoisovalerate dehydrogenase E1 component subunit alpha: Kfla_6568, Kfla_6867; 2-oxoisovalerate dehydrogenase E1 component subunit beta: Kfla_6567; 2-oxoisovalerate dehydrogenase E1 component: Kfla_0894.
  Enzyme N6-(lipoyl)lysine + 2-Methyl-1-hydroxybutyl-ThPP => [Dihydrolipoyllysine-residue (2-methylpropanoyl)transferase] S-(2-methylbutanoyl)dihydrolipoyllysine + Thiamin diphosphate. 2-Methyl-1-hydroxybutyl-ThPP + Enzyme N6-(lipoyl)lysine <=> [Dihydrolipoyllysine-residue (2-methylpropanoyl)transferase] S-(2-methylbutanoyl)dihydrolipoyllysine + Thiamin diphosphate (R07604, EC 1.2.4.4). Catalysed by 2-oxoisovalerate dehydrogenase E1 component subunit alpha: Kfla_6568, Kfla_6867; 2-oxoisovalerate dehydrogenase E1 component subunit beta: Kfla_6567; 2-oxoisovalerate dehydrogenase E1 component: Kfla_0894.
  [Dihydrolipoyllysine-residue (2-methylpropanoyl)transferase] S-(2-methylbutanoyl)dihydrolipoyllysine => (S)-2-Methylbutanoyl-CoA + Enzyme N6-(dihydrolipoyl)lysine. (S)-2-Methylbutanoyl-CoA + Enzyme N6-(dihydrolipoyl)lysine <=> CoA + [Dihydrolipoyllysine-residue (2-methylpropanoyl)transferase] S-(2-methylbutanoyl)dihydrolipoyllysine (R03174, EC 2.3.1.168). Catalysed by 2-oxoisovalerate dehydrogenase E2 component (dihydrolipoyl transacylase): Kfla_6566, Kfla_6865.
  (S)-2-Methylbutanoyl-CoA => 2-Methylbut-2-enoyl-CoA. (S)-2-Methylbutanoyl-CoA + Acceptor <=> 2-Methylbut-2-enoyl-CoA + Reduced acceptor (R03172, EC 1.3.8.5, 1.3.8.7). Catalysed by acyl-CoA dehydrogenase: Kfla_0115, Kfla_0401, Kfla_4557, Kfla_7046; short-chain 2-methylacyl-CoA dehydrogenase: Kfla_1418.
  2-Methylbut-2-enoyl-CoA => (2S,3S)-3-Hydroxy-2-methylbutanoyl-CoA. (2S,3S)-3-Hydroxy-2-methylbutanoyl-CoA <=> 2-Methylbut-2-enoyl-CoA + H2O (R04204, EC 4.2.1.17). Catalysed by enoyl-CoA hydratase: Kfla_4929; 3-hydroxyacyl-CoA dehydrogenase / enoyl-CoA hydratase / 3-hydroxybutyryl-CoA epimerase: Kfla_3678.
  (2S,3S)-3-Hydroxy-2-methylbutanoyl-CoA <=> 2-Methylacetoacetyl-CoA. (2S,3S)-3-Hydroxy-2-methylbutanoyl-CoA + NAD+ <=> 2-Methylacetoacetyl-CoA + NADH + H+ (R04203, EC 1.1.1.35). Catalysed by 3-hydroxyacyl-CoA dehydrogenase / enoyl-CoA hydratase / 3-hydroxybutyryl-CoA epimerase: Kfla_3678.
  2-Methylacetoacetyl-CoA => Propanoyl-CoA + Acetyl-CoA. Propanoyl-CoA + Acetyl-CoA <=> CoA + 2-Methylacetoacetyl-CoA (R00927, EC 2.3.1.16). Catalysed by acetyl-CoA acyltransferase: Kfla_3735.
  Acetyl-CoA <=> Acetoacetyl-CoA. 2 Acetyl-CoA <=> CoA + Acetoacetyl-CoA (R00238, EC 2.3.1.16, 2.3.1.9). Catalysed by acetyl-CoA C-acetyltransferase: Kfla_2220, Kfla_3396, Kfla_3679, Kfla_4986; acetyl-CoA acyltransferase: Kfla_3735.
  [Dihydrolipoyllysine-residue (2-methylpropanoyl)transferase] S-(2-methylpropanoyl)dihydrolipoyllysine => 2-Methylpropanoyl-CoA + Enzyme N6-(dihydrolipoyl)lysine. 2-Methylpropanoyl-CoA + Enzyme N6-(dihydrolipoyl)lysine <=> CoA + [Dihydrolipoyllysine-residue (2-methylpropanoyl)transferase] S-(2-methylpropanoyl)dihydrolipoyllysine (R02662, EC 2.3.1.168). Catalysed by 2-oxoisovalerate dehydrogenase E2 component (dihydrolipoyl transacylase): Kfla_6566, Kfla_6865.
  2-Methylpropanoyl-CoA => 2-Methylprop-2-enoyl-CoA. 2-Methylpropanoyl-CoA + Acceptor <=> 2-Methylprop-2-enoyl-CoA + Reduced acceptor (R02661, EC 1.3.8.5, 1.3.8.7). Catalysed by acyl-CoA dehydrogenase: Kfla_0115, Kfla_0401, Kfla_4557, Kfla_7046; short-chain 2-methylacyl-CoA dehydrogenase: Kfla_1418.
  2-Methylprop-2-enoyl-CoA => (S)-3-Hydroxyisobutyryl-CoA. 2-Methylprop-2-enoyl-CoA + H2O <=> (S)-3-Hydroxyisobutyryl-CoA (R04224, EC 4.2.1.17). Catalysed by enoyl-CoA hydratase: Kfla_4929; 3-hydroxyacyl-CoA dehydrogenase / enoyl-CoA hydratase / 3-hydroxybutyryl-CoA epimerase: Kfla_3678.
  (S)-Methylmalonate semialdehyde => Methylmalonate. (S)-Methylmalonate semialdehyde + NAD+ + H2O <=> Methylmalonate + NADH + H+ (R03869, EC 1.2.1.3). Catalysed by aldehyde dehydrogenase (NAD+): Kfla_1385.
  3-Methylcrotonyl-CoA <=> 3-Hydroxyisovaleryl-CoA. 3-Hydroxyisovaleryl-CoA <=> 3-Methylcrotonyl-CoA + H2O (R04137, EC 4.2.1.17). Catalysed by enoyl-CoA hydratase: Kfla_4929; 3-hydroxyacyl-CoA dehydrogenase / enoyl-CoA hydratase / 3-hydroxybutyryl-CoA epimerase: Kfla_3678.
  Acetoacetate <=> Acetoacetyl-CoA. Succinyl-CoA + Acetoacetate <=> Succinate + Acetoacetyl-CoA (R00410, EC 2.8.3.5). Catalysed by 3-oxoacid CoA-transferase subunit A: Kfla_0437; 3-oxoacid CoA-transferase subunit B: Kfla_0436.
  L-Valine <=> 3-Methyl-2-oxobutanoic acid. L-Valine + 2-Oxoglutarate <=> 3-Methyl-2-oxobutanoic acid + L-Glutamate (R01214, EC 2.6.1.42). Catalysed by branched-chain amino acid aminotransferase: Kfla_3351, Kfla_4880, Kfla_5286, Kfla_7054.
  2-Methyl-3-oxopropanoate => Propanoyl-CoA. 2-Methyl-3-oxopropanoate + CoA + NAD+ <=> Propanoyl-CoA + CO2 + NADH + H+ (R00922, EC 1.2.1.27). Catalysed by malonate-semialdehyde dehydrogenase (acetylating) / methylmalonate-semialdehyde dehydrogenase: Kfla_1695.
  L-Isoleucine <=> (S)-3-Methyl-2-oxopentanoic acid. L-Isoleucine + 2-Oxoglutarate <=> (S)-3-Methyl-2-oxopentanoic acid + L-Glutamate (R02199, EC 2.6.1.42). Catalysed by branched-chain amino acid aminotransferase: Kfla_3351, Kfla_4880, Kfla_5286, Kfla_7054.

Compounds on the reference map, across all species
Acetyl-CoA; Thiamin diphosphate; Succinyl-CoA; Propanoyl-CoA; L-Leucine; 3-Methyl-2-oxobutanoic acid; Acetoacetate; L-Valine; 4-Methyl-2-oxopentanoate; Acetoacetyl-CoA; 2-Methyl-3-oxopropanoate; (S)-3-Hydroxy-3-methylglutaryl-CoA; L-Isoleucine; 2-Methylpropanoyl-CoA; (S)-3-Methyl-2-oxopentanoic acid; (S)-Methylmalonyl-CoA; (R)-3-Amino-2-methylpropanoate; (R)-Methylmalonyl-CoA; Methylmalonate; 3-Methylbutanoyl-CoA; 3-Methylcrotonyl-CoA; 3-Methylglutaconyl-CoA; L-3-Aminoisobutanoate; 2-Methylacetoacetyl-CoA; 2-Methylbut-2-enoyl-CoA; 2-Methylprop-2-enoyl-CoA; (2S,3S)-3-Hydroxy-2-methylbutanoyl-CoA; Branched chain fatty acid; 3-Hydroxyisovaleryl-CoA; (S)-3-Hydroxyisobutyryl-CoA; (S)-3-Hydroxyisobutyrate; (S)-Methylmalonate semialdehyde; Enzyme N6-(lipoyl)lysine; Enzyme N6-(dihydrolipoyl)lysine; 3-Methyl-1-hydroxybutyl-ThPP; [Dihydrolipoyllysine-residue (2-methylpropanoyl)transferase] S-(3-methylbutanoyl)dihydrolipoyllysine; 2-Methyl-1-hydroxypropyl-ThPP; [Dihydrolipoyllysine-residue (2-methylpropanoyl)transferase] S-(2-methylpropanoyl)dihydrolipoyllysine; 2-Methyl-1-hydroxybutyl-ThPP; [Dihydrolipoyllysine-residue (2-methylpropanoyl)transferase] S-(2-methylbutanoyl)dihydrolipoyllysine; (S)-2-Methylbutanoyl-CoA; 3-Hydroxyisovalerate

The pathway described above: Valine, leucine and isoleucine degradation - Kribbella flavida
KEGG pathway kfl00280
Class: Metabolism > Amino acid metabolism

Related pathways
  Citrate cycle (TCA cycle); Pyrimidine metabolism; Valine, leucine and isoleucine biosynthesis; Propanoate metabolism; Terpenoid backbone biosynthesis
